Organism: Halococcus thailandensis JCM 13552. Proteins placed by automatic annotation (unreviewed entries).

Sub-pathway: 2-hydroxy-3-oxobutyl phosphate from D-ribulose 5-phosphate
Step 1 of 1: 3,4-dihydroxy-2-butanone-4-phosphate synthase (EC 4.1.99.12). Genes: C451_11818 (M0N4C4)
  D-ribulose 5-phosphate = (2S)-2-hydroxy-3-oxobutyl phosphate + formate + H(+) [RHEA:18457]

Sub-pathway: riboflavin from 2-hydroxy-3-oxobutyl phosphate and 5-amino-6-(D-ribitylamino)uracil
Step 1 of 2: 6,7-dimethyl-8-ribityllumazine synthase (EC 2.5.1.78). Genes: ribH (C451_06872, M0NAU3)
  (2S)-2-hydroxy-3-oxobutyl phosphate + 5-amino-6-(D-ribitylamino)uracil = 6,7-dimethyl-8-(1-D-ribityl)lumazine + phosphate + 2 H2O + H(+) [RHEA:26152]

Not placed at a step:
Member: 2,5-diamino-6-(ribosylamino)-4(3H)-pyrimidinone 5'-phosphate reductase (EC 1.1.1.302). Genes: C451_17540 (M0N0W6)
  2,5-diamino-6-(1-D-ribitylamino)pyrimidin-4(3H)-one 5'-phosphate + NADP(+) = 2,5-diamino-6-(1-D-ribosylamino)pyrimidin-4(3H)-one 5'-phosphate + NADPH + H(+) [RHEA:27278]
  2,5-diamino-6-(1-D-ribitylamino)pyrimidin-4(3H)-one 5'-phosphate + NAD(+) = 2,5-diamino-6-(1-D-ribosylamino)pyrimidin-4(3H)-one 5'-phosphate + NADH + H(+) [RHEA:27274]

Pathway: riboflavin biosynthesis (cofactor biosynthesis) in Halococcus thailandensis JCM 13552.
